# Sulfur metabolism - Oryx dammah (scimitar-horned oryx)
KEGG pathway oda00920
Organism: Oryx dammah (scimitar-horned oryx) (Eukaryotes > Animals > Mammals > Artiodactyla)
Genes are placed on KEGG's reference pathway by orthology. The organism may not use every step.
Class: Metabolism > Energy metabolism

Sulfur is an essential element for life and the metabolism of organic sulfur compounds plays an important role in the global sulfur cycle. Sulfur occurs in various oxidation states ranging from +6 in sulfate to -2 in sulfide (H2S). Sulfate reduction can occur in both an energy consuming assimilatory pathway and an energy producing dissimilatory pathway. The assimilatory pathway, which is found in a wide range of organisms, produces reduced sulfur compounds for the biosynthesis of S-containing amino acids and does not lead to direct excretion of sulfide. In the dissimilatory pathway, which is restricted to obligatory anaerobic bacterial and archaeal lineages, sulfate (or sulfur) is the terminal electron acceptor of the respiratory chain producing large quantities of inorganic sulfide. Both pathways start from the activation of sulfate by reaction with ATP to form adenylyl sulfate (APS). In the assimilatory pathway APS is converted to 3'-phosphoadenylyl sulfate (PAPS) and then reduced to sulfite, and sulfite is further reduced to sulfide by the assimilatory sulfite reductase. In the dissimilatory pathway APS is directly reduced to sulfite, and sulfite is further reduced to sulfide by the dissimilatory sulfite reductase. The capacity for oxidation of sulfur is quite widespread among bacteria and archaea, comprising phototrophs and chemolithoautotrophs. The SOX (sulfur-oxidation) system is a well-known sulfur oxidation pathway and is found in both photosynthetic and non-photosynthetic sulfur-oxidizing bacteria. Green sulfur bacteria and purple sulfur bacteria carry out anoxygenic photosynthesis with reduced sulfur compounds such as sulfide and elemental sulfur, as well as thiosulfate (in some species with the SOX system), as the electron donor for photoautotrophic growth. In some chemolithoautotrophic sulfur oxidizers (such as Thiobacillus denitrificans), it has been suggested that dissimilatory sulfur reduction enzymes operate in the reverse direction, forming a sulfur oxidation pathway from sulfite to APS and then to sulfate.

Reactions
  Sulfate <=> Adenylyl sulfate. ATP + Sulfate <=> Diphosphate + Adenylyl sulfate (R00529, EC 2.7.7.4). Catalysed by 3'-phosphoadenosine 5'-phosphosulfate synthase: PAPSS1 (120861747), PAPSS2 (120873782).
  Adenylyl sulfate => 3'-Phosphoadenylyl sulfate. ATP + Adenylyl sulfate <=> ADP + 3'-Phosphoadenylyl sulfate (R00509, EC 2.7.1.25). Catalysed by 3'-phosphoadenosine 5'-phosphosulfate synthase: PAPSS1, PAPSS2.
  3'-Phosphoadenylyl sulfate => Adenylyl sulfate. 3'-Phosphoadenylyl sulfate + H2O <=> Adenylyl sulfate + Orthophosphate (R00508, EC 3.1.3.7). Catalysed by 3'(2'), 5'-bisphosphate nucleotidase: BPNT1 (120880121); Golgi-resident PAP phosphatase: BPNT2 (120878595).
  Sulfite => Sulfate. Sulfite + Oxygen + H2O <=> Sulfate + Hydrogen peroxide (R00533, EC 1.8.3.1). Catalysed by sulfite oxidase: SUOX (120857424).
  Hydrogen sulfide => S-Sulfanylglutathione. Hydrogen sulfide + Glutathione + Quinone <=> S-Sulfanylglutathione + Hydroquinone (R11929, EC 1.8.5.8). Catalysed by eukaryotic sulfide quinone oxidoreductase: SQOR (120852946), 120853154.
  S-Sulfanylglutathione => Sulfite. S-Sulfanylglutathione + Oxygen + H2O <=> Glutathione + Sulfite (R08678, EC 1.13.11.18). Catalysed by sulfur dioxygenase: ETHE1 (120872324).
  Methanethiol => Hydrogen sulfide. Methanethiol + Oxygen + H2O <=> Hydrogen sulfide + Formaldehyde + Hydrogen peroxide (R01851, EC 1.8.3.4). Catalysed by methanethiol oxidase: SELENBP1 (120855878).
  Thiosulfate => Sulfite. Thiosulfate + Cyanide ion <=> Sulfite + Thiocyanate (R01931, EC 2.8.1.1). Catalysed by thiosulfate/3-mercaptopyruvate sulfurtransferase: 120858564, 120858565, 120861189.
